# Epithelial cell signaling in Helicobacter pylori infection - Malaciobacter marinus
KEGG pathway amar05120
Organism: Malaciobacter marinus (Prokaryotes > Bacteria > Campylobacterota > Malaciobacter)
The steps and any description are KEGG's general ones. This genome's genes are matched to them by orthology.
Class: Human Diseases > Infectious disease: bacterial

Two major virulence factors of H. pylori are the vacuolating cytotoxin (VacA) and the cag type-IV secretion system (T4SS) and its translocated effector protein, cytotoxin-associated antigen A (CagA). VacA binds to lipid rafts and glycosylphosphatidylinositol-anchored proteins (GPI-APs) of the target cell membrane. After insertion into the plasma membrane, VacA channels are endocytosed and eventually reach late endosomal compartments, increasing their permeability to anions with enhancement of the electrogenic vacuolar ATPase (v-ATPase) proton pump. In the presence of weak bases, osmotically active acidotropic ions will accumulate in the endosomes. This leads to water influx and vesicle swelling, an essential step in vacuole formation. In addition, it is reported that the VacA cleavage product binds to the tyrosine phosphatase receptor zeta (Ptprz) on epithelial cells and the induced signaling leads to the phosphorylation of the G protein-coupled receptor kinase-interactor 1 (Git1) and induces ulcerogenesis in mice. The other virulence factor cag T4SS mediates the translocation of the effector protein CagA, which is subsequently phosphorylated by a Src kinase. Phosphorylated CagA interacts with the protein tyrosine phosphatase SHP-2, thus stimulating its phosphatase activity. Activated SHP-2 is able to induce MAPK signalling through Ras/Raf-dependent and -independent mechanisms. Deregulation of this pathway by CagA may lead to abnormal proliferation and movement of gastric epithelial cells.

## Genes
* AMRN_2283: collagenase-like peptidase, U32 family [K08303; EC 3.4.-.-]
